9838 (GEMsforTrophicLevels): Carnitine shuttle (mitochondrial)
Organism: Camelus dromedarius
110 reactions and 7 genes.

1. HMR_0161, EC 2.3.1.7
   CoA + O-butanoylcarnitine <-> butyryl-CoA + L-carnitine  (mitochondria)
   Genes: CRAT or CPT2
   Evidence: PMID 12133002, 4475632, 5810070

2. HMR_0163, EC 2.3.1.137
   CoA + L-octanoylcarnitine <-> L-carnitine + octanoyl-CoA  (mitochondria)
   Genes: CROT
   Evidence: PMID 1735445, 1988962, 2355017, 6361812, 7892212

3. HMR_2592
   L-carnitine [mitochondria] + O-acetylcarnitine [cytosol] -> L-carnitine [cytosol] + O-acetylcarnitine [mitochondria]
   Genes: SLC25A29
   Evidence: PMID 14598172, 18406340, 6361812, 8132483, 1735445, 1988962, 2351134, 2355017, 7892212

4. HMR_2596
   L-carnitine [cytosol] + O-propanoylcarnitine [mitochondria] <-> L-carnitine [mitochondria] + O-propanoylcarnitine [cytosol]
   Genes: SLC25A29
   Evidence: PMID 14598172, 18406340, 6361812, 8132483, 1735445, 1988962, 2351134, 2355017, 7892212

5. HMR_2593, EC 2.3.1.7
   CoA + O-acetylcarnitine <-> acetyl-CoA + L-carnitine  (mitochondria)
   Genes: CRAT or CPT2
   Evidence: PMID 14598172, 2351134, 6361812, 8132483

6. HMR_2598, EC 2.3.1.7
   CoA + O-propanoylcarnitine <-> L-carnitine + propanoyl-CoA  (mitochondria)
   Genes: CRAT or CPT2
   Evidence: PMID 12133002, 4475632, 5810070

7. HMR_2600
   L-carnitine [mitochondria] + malonyl-carnitin [cytosol] -> L-carnitine [cytosol] + malonyl-carnitin [mitochondria]
   Genes: SLC25A29 or LOC105100382 or ENSCDRG00005019903 or LOC105091522
   Evidence: PMID 14598172, 18406340, 6361812, 8132483, 1735445, 1988962, 2351134, 2355017, 7892212

8. HMR 2603
   dodecanoylcarnitine [mitochondria] + L-carnitine [cytosol] <-> dodecanoylcarnitine [cytosol] + L-carnitine [mitochondria]
   Genes: SLC25A29 or LOC105100382 or ENSCDRG00005019903 or LOC105091522

9. HMR_2601, EC 2.3.1.7
   CoA + malonyl-carnitin <-> L-carnitine + malonyl-CoA  (mitochondria)
   Genes: CRAT or CPT2
   Evidence: PMID 1735445, 1988962, 2355017, 6361812, 7892212

10. Carnitine O-Acetyltransferase, EC 2.3.1.7
   CoA + dodecanoylcarnitine <-> lauroyl-CoA + L-carnitine  (mitochondria)
   Genes: CRAT or CPT2

11. HMR_2606
   L-carnitine [cytosol] + tridecanoylcarnitine [mitochondria] <-> L-carnitine [mitochondria] + tridecanoylcarnitine [cytosol]
   Genes: SLC25A29 or LOC105100382 or ENSCDRG00005019903 or LOC105091522

12. HMR_2607, EC 2.3.1.7
   CoA + tridecanoylcarnitine <-> L-carnitine + tridecanoyl-CoA  (mitochondria)
   Genes: CRAT or CPT2

13. HMR 2609
   L-carnitine [cytosol] + tetradecanoylcarnitine [mitochondria] <-> L-carnitine [mitochondria] + tetradecanoylcarnitine [cytosol]
   Genes: SLC25A29 or LOC105100382 or ENSCDRG00005019903 or LOC105091522

14. Carnitine O-Acetyltransferase, EC 2.3.1.7
   CoA + tetradecanoylcarnitine <-> L-carnitine + myristoyl-CoA  (mitochondria)
   Genes: CRAT or CPT2

15. HMR_2612
   L-carnitine [cytosol] + tetradecenoylcarnitine(5) [mitochondria] <-> L-carnitine [mitochondria] + tetradecenoylcarnitine(5) [cytosol]
   Genes: SLC25A29 or LOC105100382 or ENSCDRG00005019903 or LOC105091522

16. Carnitine O-Acetyltransferase, EC 2.3.1.7
   (9E)-tetradecenoyl-CoA + L-carnitine <-> CoA + tetradecenoylcarnitine(5)  (mitochondria)
   Genes: CRAT or CPT2

17. HMR_2616
   L-carnitine [cytosol] + tetradecenoylcarnitine(7) [mitochondria] <-> L-carnitine [mitochondria] + tetradecenoylcarnitine(7) [cytosol]
   Genes: SLC25A29 or LOC105100382 or ENSCDRG00005019903 or LOC105091522

18. HMR_2618, EC 2.3.1.7
   (7Z)-tetradecenoyl-CoA + L-carnitine <-> CoA + tetradecenoylcarnitine(7)  (mitochondria)
   Genes: CRAT or CPT2

19. HMR 2621
   L-carnitine [cytosol] + tetradecenoylcarnitine(9) [mitochondria] <-> L-carnitine [mitochondria] + tetradecenoylcarnitine(9) [cytosol]
   Genes: SLC25A29 or LOC105100382 or ENSCDRG00005019903 or LOC105091522

20. Carnitine O-Acetyltransferase, EC 2.3.1.7
   5-tetradecenoyl-CoA + L-carnitine <-> CoA + tetradecenoylcarnitine(9)  (mitochondria)
   Genes: CRAT or CPT2

21. HMR 2624
   L-carnitine [cytosol] + pentadecanoylcarnitine [mitochondria] <-> L-carnitine [mitochondria] + pentadecanoylcarnitine [cytosol]
   Genes: SLC25A29 or LOC105100382 or ENSCDRG00005019903 or LOC105091522

22. HMR_2625, EC 2.3.1.7
   CoA + pentadecanoylcarnitine <-> L-carnitine + pentadecanoyl-CoA  (mitochondria)
   Genes: CRAT or CPT2

23. HMR_2629
   L-carnitine [cytosol] + L-palmitoylcarnitine [mitochondria] <-> L-carnitine [mitochondria] + L-palmitoylcarnitine [cytosol]
   Genes: SLC25A29 or LOC105100382 or ENSCDRG00005019903 or LOC105091522
   Evidence: PMID 14598172, 18406340, 6361812, 8132483, 1735445, 1988962, 2351134, 2355017, 7892212, 9399886

24. HMR_2630, EC 2.3.1.7
   CoA + L-palmitoylcarnitine <-> L-carnitine + palmitoyl-CoA  (mitochondria)
   Genes: CRAT or CPT2
   Evidence: PMID 1735445, 1988962, 2355017, 6361812, 7892212, 7711730

25. HMR 2634
   hexadecenoylcarnitine(9) [mitochondria] + L-carnitine [cytosol] <-> hexadecenoylcarnitine(9) [cytosol] + L-carnitine [mitochondria]
   Genes: SLC25A29 or LOC105100382 or ENSCDRG00005019903 or LOC105091522

26. Carnitine O-Acetyltransferase, EC 2.3.1.7
   7-hexadecenoyl-CoA + L-carnitine <-> CoA + hexadecenoylcarnitine(9)  (mitochondria)
   Genes: CRAT or CPT2

27. HMR_2638
   L-carnitine [cytosol] + palmitoleoyl-carnitine [mitochondria] <-> L-carnitine [mitochondria] + palmitoleoyl-carnitine [cytosol]
   Genes: SLC25A29 or LOC105100382 or ENSCDRG00005019903 or LOC105091522
   Evidence: PMID 14598172, 18406340, 6361812, 8132483, 1735445, 1988962, 2351134, 2355017, 7892212

28. HMR_2640, EC 2.3.1.7
   CoA + palmitoleoyl-carnitine <-> L-carnitine + palmitoleoyl-CoA  (mitochondria)
   Genes: CRAT or CPT2
   Evidence: PMID 1735445, 1988962, 2355017, 6361812, 7892212

29. HMR 2644
   heptadecanoylcarnitine [mitochondria] + L-carnitine [cytosol] <-> heptadecanoylcarnitine [cytosol] + L-carnitine [mitochondria]
   Genes: SLC25A29 or LOC105100382 or ENSCDRG00005019903 or LOC105091522

30. HMR_2646, EC 2.3.1.7
   CoA + heptadecanoylcarnitine <-> heptadecanoyl-CoA + L-carnitine  (mitochondria)
   Genes: CRAT or CPT2

31. HMR 2649
   heptadecenoylcarnitine(7) [mitochondria] + L-carnitine [cytosol] <-> heptadecenoylcarnitine(7) [cytosol] + L-carnitine [mitochondria]
   Genes: SLC25A29 or LOC105100382 or ENSCDRG00005019903 or LOC105091522

32. Carnitine O-Acetyltransferase, EC 2.3.1.7
   (10Z)-heptadecenoyl-CoA + L-carnitine <-> CoA + heptadecenoylcarnitine(7)  (mitochondria)
   Genes: CRAT or CPT2

33. HMR 2652
   heptadecenoylcarnitine(8) [mitochondria] + L-carnitine [cytosol] <-> heptadecenoylcarnitine(8) [cytosol] + L-carnitine [mitochondria]
   Genes: SLC25A29 or LOC105100382 or ENSCDRG00005019903 or LOC105091522

34. Carnitine O-Acetyltransferase, EC 2.3.1.7
   9-heptadecenoyl-CoA + L-carnitine <-> CoA + heptadecenoylcarnitine(8)  (mitochondria)
   Genes: CRAT or CPT2

35. HMR_2655
   L-carnitine [cytosol] + stearoylcarnitine [mitochondria] <-> L-carnitine [mitochondria] + stearoylcarnitine [cytosol]
   Genes: SLC25A29 or LOC105100382 or ENSCDRG00005019903 or LOC105091522

36. HMR_2656, EC 2.3.1.7
   CoA + stearoylcarnitine <-> L-carnitine + stearoyl-CoA  (mitochondria)
   Genes: CRAT or CPT2

37. HMR_2658
   L-carnitine [cytosol] + octadecenoylcarnitine(5) [mitochondria] <-> L-carnitine [mitochondria] + octadecenoylcarnitine(5) [cytosol]
   Genes: SLC25A29 or LOC105100382 or ENSCDRG00005019903 or LOC105091522

38. Carnitine O-Acetyltransferase, EC 2.3.1.7
   (13Z)-octadecenoyl-CoA + L-carnitine <-> CoA + octadecenoylcarnitine(5)  (mitochondria)
   Genes: CRAT or CPT2

39. HMR 2661
   L-carnitine [cytosol] + octadecenoylcarnitine(7) [mitochondria] <-> L-carnitine [mitochondria] + octadecenoylcarnitine(7) [cytosol]
   Genes: SLC25A29 or LOC105100382 or ENSCDRG00005019903 or LOC105091522

40. HMR_2662, EC 2.3.1.7
   CoA + octadecenoylcarnitine(7) <-> cis-vaccenoyl-CoA + L-carnitine  (mitochondria)
   Genes: CRAT or CPT2

41. HMR_2664
   L-carnitine [cytosol] + L-oleoylcarnitine [mitochondria] <-> L-carnitine [mitochondria] + L-oleoylcarnitine [cytosol]
   Genes: SLC25A29 or LOC105100382 or ENSCDRG00005019903 or LOC105091522
   Evidence: PMID 14598172, 18406340, 6361812, 8132483, 1735445, 1988962, 2351134, 2355017, 7892212

42. HMR_2665, EC 2.3.1.7
   CoA + L-oleoylcarnitine <-> L-carnitine + oleoyl-CoA  (mitochondria)
   Genes: CRAT or CPT2
   Evidence: PMID 1735445, 1988962, 2355017, 6361812, 7892212

43. HMR 2667
   (9E)-octadecenoylcarnitine [cytosol] + L-carnitine [mitochondria] <-> (9E)-octadecenoylcarnitine [mitochondria] + L-carnitine [cytosol]
   Genes: SLC25A29 or LOC105100382 or ENSCDRG00005019903 or LOC105091522

44. Carnitine O-Acetyltransferase, EC 2.3.1.7
   (9E)-octadecenoyl-CoA + L-carnitine <-> (9E)-octadecenoylcarnitine + CoA  (mitochondria)
   Genes: CRAT or CPT2

45. HMR 2670
   L-carnitine [cytosol] + octadecenoylcarnitine(11) [mitochondria] <-> L-carnitine [mitochondria] + octadecenoylcarnitine(11) [cytosol]
   Genes: SLC25A29 or LOC105100382 or ENSCDRG00005019903 or LOC105091522

46. Carnitine O-Acetyltransferase, EC 2.3.1.7
   (7Z)-octadecenoyl-CoA + L-carnitine <-> CoA + octadecenoylcarnitine(11)  (mitochondria)
   Genes: CRAT or CPT2

47. HMR 2673
   (6Z,9Z)-octadecadienoylcarnitine [cytosol] + L-carnitine [mitochondria] <-> (6Z,9Z)-octadecadienoylcarnitine [mitochondria] + L-carnitine [cytosol]
   Genes: SLC25A29 or LOC105100382 or ENSCDRG00005019903 or LOC105091522

48. HMR_2674, EC 2.3.1.7
   (6Z,9Z)-octadecadienoyl-CoA + L-carnitine <-> (6Z,9Z)-octadecadienoylcarnitine + CoA  (mitochondria)
   Genes: CRAT or CPT2

49. HMR 2676
   L-carnitine [cytosol] + nonadecanoylcarnitine [mitochondria] <-> L-carnitine [mitochondria] + nonadecanoylcarnitine [cytosol]
   Genes: SLC25A29 or LOC105100382 or ENSCDRG00005019903 or LOC105091522

50. Carnitine O-Acetyltransferase, EC 2.3.1.7
   CoA + nonadecanoylcarnitine <-> L-carnitine + nonadecanoyl-CoA  (mitochondria)
   Genes: CRAT or CPT2

51. HMR 2679
   eicosanoylcarnitine [mitochondria] + L-carnitine [cytosol] <-> eicosanoylcarnitine [cytosol] + L-carnitine [mitochondria]
   Genes: SLC25A29 or LOC105100382 or ENSCDRG00005019903 or LOC105091522

52. HMR_2680, EC 2.3.1.7
   CoA + eicosanoylcarnitine <-> eicosanoyl-CoA + L-carnitine  (mitochondria)
   Genes: CRAT or CPT2

53. HMR 2682
   eicosenoylcarnitine(7) [mitochondria] + L-carnitine [cytosol] <-> eicosenoylcarnitine(7) [cytosol] + L-carnitine [mitochondria]
   Genes: SLC25A29 or LOC105100382 or ENSCDRG00005019903 or LOC105091522

54. Carnitine O-Acetyltransferase, EC 2.3.1.7
   (13Z)-eicosenoyl-CoA + L-carnitine <-> CoA + eicosenoylcarnitine(7)  (mitochondria)
   Genes: CRAT or CPT2

55. HMR 2685
   eicosenoylcarnitine(9) [mitochondria] + L-carnitine [cytosol] <-> eicosenoylcarnitine(9) [cytosol] + L-carnitine [mitochondria]
   Genes: SLC25A29 or LOC105100382 or ENSCDRG00005019903 or LOC105091522

56. Carnitine O-Acetyltransferase, EC 2.3.1.7
   (11Z)-eicosenoyl-CoA + L-carnitine <-> CoA + eicosenoylcarnitine(9)  (mitochondria)
   Genes: CRAT or CPT2

57. HMR 2688
   eicosenoylcarnitine(11) [mitochondria] + L-carnitine [cytosol] <-> eicosenoylcarnitine(11) [cytosol] + L-carnitine [mitochondria]
   Genes: SLC25A29 or LOC105100382 or ENSCDRG00005019903 or LOC105091522

58. Carnitine O-Acetyltransferase, EC 2.3.1.7
   9-eicosenoyl-CoA + L-carnitine <-> CoA + eicosenoylcarnitine(11)  (mitochondria)
   Genes: CRAT or CPT2

59. HMR 2691
   (8Z,11Z)-eicosadienoylcarnitine [cytosol] + L-carnitine [mitochondria] <-> (8Z,11Z)-eicosadienoylcarnitine [mitochondria] + L-carnitine [cytosol]
   Genes: SLC25A29 or LOC105100382 or ENSCDRG00005019903 or LOC105091522

60. Carnitine O-Acetyltransferase, EC 2.3.1.7
   (8Z,11Z)-eicosadienoyl-CoA + L-carnitine <-> (8Z,11Z)-eicosadienoylcarnitine + CoA  (mitochondria)
   Genes: CRAT or CPT2

61. HMR 2695
   (5Z,8Z,11Z)-eicosatrienoylcarnitine [cytosol] + L-carnitine [mitochondria] <-> (5Z,8Z,11Z)-eicosatrienoylcarnitine [mitochondria] + L-carnitine [cytosol]
   Genes: SLC25A29 or LOC105100382 or ENSCDRG00005019903 or LOC105091522

62. Carnitine O-Acetyltransferase, EC 2.3.1.7
   (5Z,8Z,11Z)-eicosatrienoyl-CoA + L-carnitine <-> (5Z,8Z,11Z)-eicosatrienoylcarnitine + CoA  (mitochondria)
   Genes: CRAT or CPT2

63. HMR 2700
   heneicosanoylcarnitine [mitochondria] + L-carnitine [cytosol] <-> heneicosanoylcarnitine [cytosol] + L-carnitine [mitochondria]
   Genes: SLC25A29 or LOC105100382 or ENSCDRG00005019903 or LOC105091522

64. Carnitine O-Acetyltransferase, EC 2.3.1.7
   CoA + heneicosanoylcarnitine <-> heneicosanoyl-CoA + L-carnitine  (mitochondria)
   Genes: CRAT or CPT2

65. HMR 2703
   docosanoylcarnitine [mitochondria] + L-carnitine [cytosol] <-> docosanoylcarnitine [cytosol] + L-carnitine [mitochondria]
   Genes: SLC25A29 or LOC105100382 or ENSCDRG00005019903 or LOC105091522

66. Carnitine O-Acetyltransferase, EC 2.3.1.7
   CoA + docosanoylcarnitine <-> docosanoyl-CoA + L-carnitine  (mitochondria)
   Genes: CRAT or CPT2

67. HMR 2706
   docosenoylcarnitine [mitochondria] + L-carnitine [cytosol] <-> docosenoylcarnitine [cytosol] + L-carnitine [mitochondria]
   Genes: SLC25A29 or LOC105100382 or ENSCDRG00005019903 or LOC105091522

68. Carnitine O-Acetyltransferase, EC 2.3.1.7
   (13Z)-docosenoyl-CoA + L-carnitine <-> CoA + docosenoylcarnitine  (mitochondria)
   Genes: CRAT or CPT2

69. HMR 2709
   docosenoylcarnitine(11) [mitochondria] + L-carnitine [cytosol] <-> docosenoylcarnitine(11) [cytosol] + L-carnitine [mitochondria]
   Genes: SLC25A29 or LOC105100382 or ENSCDRG00005019903 or LOC105091522

70. Carnitine O-Acetyltransferase, EC 2.3.1.7
   (11Z)-docosenoyl-CoA + L-carnitine <-> CoA + docosenoylcarnitine(11)  (mitochondria)
   Genes: CRAT or CPT2

71. HMR 2712
   L-carnitine [cytosol] + octadecatrienoylcarnitine [mitochondria] <-> L-carnitine [mitochondria] + octadecatrienoylcarnitine [cytosol]
   Genes: SLC25A29 or LOC105100382 or ENSCDRG00005019903 or LOC105091522

72. Carnitine O-Acetyltransferase, EC 2.3.1.7
   CoA + octadecatrienoylcarnitine <-> L-carnitine + linolenoyl-CoA  (mitochondria)
   Genes: CRAT or CPT2

73. HMR 2715
   (6Z,9Z,12Z,15Z)-octadecatetraenoylcarnitine [cytosol] + L-carnitine [mitochondria] <-> (6Z,9Z,12Z,15Z)-octadecatetraenoylcarnitine [mitochondria] + L-carnitine [cytosol]
   Genes: SLC25A29 or LOC105100382 or ENSCDRG00005019903 or LOC105091522

74. HMR_2716, EC 2.3.1.7
   (6Z,9Z,12Z,15Z)-octadecatetraenoyl-CoA + L-carnitine <-> (6Z,9Z,12Z,15Z)-octadecatetraenoylcarnitine + CoA  (mitochondria)
   Genes: CRAT or CPT2

75. HMR 2718
   (8Z,11Z,14Z,17Z)-eicosatetraenoylcarnitine [cytosol] + L-carnitine [mitochondria] <-> (8Z,11Z,14Z,17Z)-eicosatetraenoylcarnitine [mitochondria] + L-carnitine [cytosol]
   Genes: SLC25A29 or LOC105100382 or ENSCDRG00005019903 or LOC105091522

76. HMR_2719, EC 2.3.1.7
   (8Z,11Z,14Z,17Z)-eicosatetraenoyl-CoA + L-carnitine <-> (8Z,11Z,14Z,17Z)-eicosatetraenoylcarnitine + CoA  (mitochondria)
   Genes: CRAT or CPT2

77. HMR 2722
   (5Z,8Z,11Z,14Z,17Z)-eicosapentaenoylcarnitine [cytosol] + L-carnitine [mitochondria] <-> (5Z,8Z,11Z,14Z,17Z)-eicosapentaenoylcarnitine [mitochondria] + L-carnitine [cytosol]
   Genes: SLC25A29 or LOC105100382 or ENSCDRG00005019903 or LOC105091522

78. HMR_2724, EC 2.3.1.7
   (5Z,8Z,11Z,14Z,17Z)-eicosapentaenoyl-CoA + L-carnitine <-> (5Z,8Z,11Z,14Z,17Z)-eicosapentaenoylcarnitine + CoA  (mitochondria)
   Genes: CRAT or CPT2

79. HMR 2727
   (7Z,10Z,13Z,16Z,19Z)-docosapentaenoylcarnitine [cytosol] + L-carnitine [mitochondria] <-> (7Z,10Z,13Z,16Z,19Z)-docosapentaenoylcarnitine [mitochondria] + L-carnitine [cytosol]
   Genes: SLC25A29 or LOC105100382 or ENSCDRG00005019903 or LOC105091522

80. HMR_2729, EC 2.3.1.7
   (7Z,10Z,13Z,16Z,19Z)-docosapentaenoyl-CoA + L-carnitine <-> (7Z,10Z,13Z,16Z,19Z)-docosapentaenoylcarnitine + CoA  (mitochondria)
   Genes: CRAT or CPT2

81. HMR 2731
   docosahexaenoylcarnitine [mitochondria] + L-carnitine [cytosol] <-> docosahexaenoylcarnitine [cytosol] + L-carnitine [mitochondria]
   Genes: SLC25A29 or LOC105100382 or ENSCDRG00005019903 or LOC105091522

82. HMR_2732, EC 2.3.1.7
   (4Z,7Z,10Z,13Z,16Z,19Z)-docosahexaenoyl-CoA + L-carnitine <-> CoA + docosahexaenoylcarnitine  (mitochondria)
   Genes: CRAT or CPT2

83. HMR 2734
   (11Z,14Z,17Z)-eicosatrienoylcarnitine [cytosol] + L-carnitine [mitochondria] <-> (11Z,14Z,17Z)-eicosatrienoylcarnitine [mitochondria] + L-carnitine [cytosol]
   Genes: SLC25A29 or LOC105100382 or ENSCDRG00005019903 or LOC105091522

84. Carnitine O-Acetyltransferase, EC 2.3.1.7
   (11Z,14Z,17Z)-eicosatrienoyl-CoA + L-carnitine <-> (11Z,14Z,17Z)-eicosatrienoylcarnitine + CoA  (mitochondria)
   Genes: CRAT or CPT2

85. HMR 2737
   13,16,19-docosatrienoylcarnitine [cytosol] + L-carnitine [mitochondria] <-> 13,16,19-docosatrienoylcarnitine [mitochondria] + L-carnitine [cytosol]
   Genes: SLC25A29 or LOC105100382 or ENSCDRG00005019903 or LOC105091522

86. Carnitine O-Acetyltransferase, EC 2.3.1.7
   13,16,19-docosatrienoyl-CoA + L-carnitine <-> 13,16,19-docosatrienoylcarnitine + CoA  (mitochondria)
   Genes: CRAT or CPT2

87. HMR 2740
   10,13,16,19-docosatetraenoylcarnitine [cytosol] + L-carnitine [mitochondria] <-> 10,13,16,19-docosatetraenoylcarnitine [mitochondria] + L-carnitine [cytosol]
   Genes: SLC25A29 or LOC105100382 or ENSCDRG00005019903 or LOC105091522

88. Carnitine O-Acetyltransferase, EC 2.3.1.7
   10,13,16,19-docosatetraenoyl-CoA + L-carnitine <-> 10,13,16,19-docosatetraenoylcarnitine + CoA  (mitochondria)
   Genes: CRAT or CPT2

89. HMR_2744
   L-carnitine [cytosol] + linoleic-carnitine [mitochondria] <-> L-carnitine [mitochondria] + linoleic-carnitine [cytosol]
   Genes: SLC25A29 or LOC105100382 or ENSCDRG00005019903 or LOC105091522

90. HMR_2748
   gamma-linolenoylcarnitine [mitochondria] + L-carnitine [cytosol] <-> gamma-linolenoylcarnitine [cytosol] + L-carnitine [mitochondria]
   Genes: SLC25A29 or LOC105100382 or ENSCDRG00005019903 or LOC105091522

91. HMR_2750, EC 2.3.1.7
   CoA + gamma-linolenoylcarnitine <-> gamma-linolenoyl-CoA + L-carnitine  (mitochondria)
   Genes: CRAT or CPT2

92. HMR 2753
   eicosatrienoylcarnitine [mitochondria] + L-carnitine [cytosol] <-> eicosatrienoylcarnitine [cytosol] + L-carnitine [mitochondria]
   Genes: SLC25A29 or LOC105100382 or ENSCDRG00005019903 or LOC105091522

93. HMR_2754, EC 2.3.1.7
   CoA + eicosatrienoylcarnitine <-> dihomo-gamma-linolenoyl-CoA + L-carnitine  (mitochondria)
   Genes: CRAT or CPT2

94. HMR 2757
   arachidonyl-carnitine [mitochondria] + L-carnitine [cytosol] <-> arachidonyl-carnitine [cytosol] + L-carnitine [mitochondria]
   Genes: SLC25A29 or LOC105100382 or ENSCDRG00005019903 or LOC105091522

95. HMR_2758, EC 2.3.1.7
   arachidonyl-carnitine + CoA <-> arachidonyl-CoA + L-carnitine  (mitochondria)
   Genes: CRAT or CPT2

96. HMR 2760
   L-carnitine [cytosol] + ocosatetraenoylcarnitine [mitochondria] <-> L-carnitine [mitochondria] + ocosatetraenoylcarnitine [cytosol]
   Genes: SLC25A29 or LOC105100382 or ENSCDRG00005019903 or LOC105091522

97. HMR_2761, EC 2.3.1.7
   (7Z,10Z,13Z,16Z)-docosatetraenoyl-CoA + L-carnitine <-> CoA + ocosatetraenoylcarnitine  (mitochondria)
   Genes: CRAT or CPT2

98. HMR 2764
   (4Z,7Z,10Z,13Z,16Z)-docosapentaenoylcarnitine [cytosol] + L-carnitine [mitochondria] <-> (4Z,7Z,10Z,13Z,16Z)-docosapentaenoylcarnitine [mitochondria] + L-carnitine [cytosol]
   Genes: SLC25A29 or LOC105100382 or ENSCDRG00005019903 or LOC105091522

99. HMR_2766, EC 2.3.1.7
   (4Z,7Z,10Z,13Z,16Z)-docosapentaenoyl-CoA + L-carnitine <-> (4Z,7Z,10Z,13Z,16Z)-docosapentaenoylcarnitine + CoA  (mitochondria)
   Genes: CRAT or CPT2

100. HMR 2769
   eicosadienoylcarnitine [mitochondria] + L-carnitine [cytosol] <-> eicosadienoylcarnitine [cytosol] + L-carnitine [mitochondria]
   Genes: SLC25A29 or LOC105100382 or ENSCDRG00005019903 or LOC105091522

101. Carnitine O-Acetyltransferase, EC 2.3.1.7
   (11Z,14Z)-eicosadienoyl-CoA + L-carnitine <-> CoA + eicosadienoylcarnitine  (mitochondria)
   Genes: CRAT or CPT2

102. HMR 2772
   (13Z,16Z)-docosadienoylcarnitine [cytosol] + L-carnitine [mitochondria] <-> (13Z,16Z)-docosadienoylcarnitine [mitochondria] + L-carnitine [cytosol]
   Genes: SLC25A29 or LOC105100382 or ENSCDRG00005019903 or LOC105091522

103. Carnitine O-Acetyltransferase, EC 2.3.1.7
   (13Z,16Z)-docosadienoyl-CoA + L-carnitine <-> (13Z,16Z)-docosadienoylcarnitine + CoA + H+  (mitochondria)
   Genes: CRAT or CPT2

104. HMR 2775
   10,13,16-docosatrienoylcarnitine [cytosol] + L-carnitine [mitochondria] <-> 10,13,16-docosatrienoylcarnitine [mitochondria] + L-carnitine [cytosol]
   Genes: SLC25A29 or LOC105100382 or ENSCDRG00005019903 or LOC105091522

105. Carnitine O-Acetyltransferase, EC 2.3.1.7
   10,13,16-docosatrienoyl-CoA + L-carnitine <-> 10,13,16-docosatrienoylcarnitine + CoA  (mitochondria)
   Genes: CRAT or CPT2

106. HMR 3520
   4,8-dimethylnonanoylcarnitine [cytosol] + L-carnitine [mitochondria] <-> 4,8-dimethylnonanoylcarnitine [mitochondria] + L-carnitine [cytosol]

107. HMR_3519
   4(R),8-dimethyl-nonanoyl-CoA + L-carnitine <-> 4,8-dimethylnonanoylcarnitine + CoA  (mitochondria)

108. HMR 8418
   2,6-dimethylheptanoyl-carnitine [cytosol] + L-carnitine [mitochondria] <-> 2,6-dimethylheptanoyl-carnitine [mitochondria] + L-carnitine [cytosol]

109. HMR_8417
   2(S),6-dimethyl-heptanoyl-CoA + L-carnitine <-> 2,6-dimethylheptanoyl-carnitine + CoA  (mitochondria)

110. HMR_2745, EC 2.3.1.7
   CoA + linoleic-carnitine -> L-carnitine + linoleoyl-CoA  (mitochondria)
   Genes: CRAT or CPT2